Pathway: Carbon fixation in photosynthetic organisms - Chryseolinea soli
KEGG pathway chk00710
Organism: Chryseolinea soli (Prokaryotes > Bacteria > Bacteroidota > Chryseolinea)
Genes are placed on KEGG's reference pathway by orthology. The organism may not use every step.
Class: Metabolism > Energy metabolism

CAM (Crassulacean acid metabolism), dark (module M00168, complete in this genome):
1. Phosphoenolpyruvate + CO2 => Oxaloacetate. Orthophosphate + Oxaloacetate <=> H2O + Phosphoenolpyruvate + CO2 (R00345, EC 4.1.1.31). Catalysed by phosphoenolpyruvate carboxylase: D4L85_11275.
2. Oxaloacetate => (S)-Malate. (S)-Malate + NAD+ <=> Oxaloacetate + NADH + H+ (R00342, EC 1.1.1.37). Catalysed by malate dehydrogenase: mdh (D4L85_16635).

Reductive pentose phosphate cycle (Calvin cycle) (module M00165, partly present):
1. CO2 + D-Ribulose 1,5-bisphosphate => 3-Phospho-D-glycerate. Reaction R00024. No gene is listed for this step.
2. 3-Phospho-D-glycerate => 3-Phospho-D-glyceroyl phosphate. ATP + 3-Phospho-D-glycerate <=> ADP + 3-Phospho-D-glyceroyl phosphate (R01512, EC 2.7.2.3). Catalysed by phosphoglycerate kinase: D4L85_17875.
3. 3-Phospho-D-glyceroyl phosphate => D-Glyceraldehyde 3-phosphate. D-Glyceraldehyde 3-phosphate + Orthophosphate + NAD+ <=> 3-Phospho-D-glyceroyl phosphate + NADH + H+ (R01061, EC 1.2.1.12). Catalysed by glyceraldehyde 3-phosphate dehydrogenase (phosphorylating): gap (D4L85_27075).
4. D-Glyceraldehyde 3-phosphate <=> Glycerone phosphate (R01015, EC 5.3.1.1). Catalysed by triosephosphate isomerase (TIM): D4L85_09440.
5. D-Glyceraldehyde 3-phosphate + Glycerone phosphate => D-Fructose 1,6-bisphosphate. D-Fructose 1,6-bisphosphate <=> Glycerone phosphate + D-Glyceraldehyde 3-phosphate (R01068, EC 4.1.2.13). Catalysed by fructose-bisphosphate aldolase, class I: D4L85_06520.
6. D-Fructose 1,6-bisphosphate => D-Fructose 6-phosphate. D-Fructose 1,6-bisphosphate + H2O <=> D-Fructose 6-phosphate + Orthophosphate (R00762, EC 3.1.3.11). Catalysed by fructose-1,6-bisphosphatase I: D4L85_14720.
7. D-Fructose 6-phosphate + D-Glyceraldehyde 3-phosphate <=> D-Erythrose 4-phosphate + D-Xylulose 5-phosphate (R01067, EC 2.2.1.1). Catalysed by transketolase: D4L85_26360, D4L85_26375.
8. D-Erythrose 4-phosphate + Glycerone phosphate => Sedoheptulose 1,7-bisphosphate. Sedoheptulose 1,7-bisphosphate <=> Glycerone phosphate + D-Erythrose 4-phosphate (R01829, EC 4.1.2.13). Catalysed by fructose-bisphosphate aldolase, class I: D4L85_06520.
9. From the product of step 7: D-Erythrose 4-phosphate + D-Fructose 6-phosphate => Sedoheptulose 7-phosphate + D-Glyceraldehyde 3-phosphate. Sedoheptulose 7-phosphate + D-Glyceraldehyde 3-phosphate <=> D-Erythrose 4-phosphate + D-Fructose 6-phosphate (R08575, EC 2.2.1.2). Catalysed by transaldolase: fsa (D4L85_20960), D4L85_02670.
10. From the product of step 8: Sedoheptulose 1,7-bisphosphate => Sedoheptulose 7-phosphate. Reaction R01845. No gene is listed for this step.
11. Sedoheptulose 7-phosphate + D-Glyceraldehyde 3-phosphate <=> D-Ribose 5-phosphate + D-Xylulose 5-phosphate (R01641, EC 2.2.1.1). Catalysed by transketolase: D4L85_26360, D4L85_26375.
12. D-Ribose 5-phosphate <=> D-Ribulose 5-phosphate (R01056, EC 5.3.1.6). Catalysed by ribose 5-phosphate isomerase A: rpiA (D4L85_23835); ribose 5-phosphate isomerase B: rpiB (D4L85_08385).
13. From the product of step 11: D-Xylulose 5-phosphate => D-Ribulose 5-phosphate. D-Ribulose 5-phosphate <=> D-Xylulose 5-phosphate (R01529, EC 5.1.3.1). Catalysed by ribulose-phosphate 3-epimerase: D4L85_21010.
14. D-Ribulose 5-phosphate => D-Ribulose 1,5-bisphosphate. Reaction R01523. No gene is listed for this step.

Further reactions:
- Oxaloacetate => Phosphoenolpyruvate. ATP + Oxaloacetate <=> ADP + Phosphoenolpyruvate + CO2 (R00341, EC 4.1.1.49). Catalysed by phosphoenolpyruvate carboxykinase (ATP): pckA (D4L85_22895).
- (S)-Malate <=> Pyruvate + CO2. (S)-Malate + NADP+ <=> Pyruvate + CO2 + NADPH + H+ (R00216, EC 1.1.1.40). Catalysed by malate dehydrogenase (oxaloacetate-decarboxylating)(NADP+): D4L85_11700.

Modules complete in this genome:
- CAM (Crassulacean acid metabolism), dark (M00168)
